MapMan bin: Chromatin organisation > organelle machinery > SWI-B chromatin-remodeling complexes > component SWIB
Species: Secale cereale
Database: MapMan bin assignment (PLAZA 5.0)
Identifier: 12.6.1.1
Parent bin: Chromatin organisation > organelle machinery > SWI-B chromatin-remodeling complexes

Genes assigned to this bin (5):
- GWHGASIY035950
- GWHGASIY028308
- GWHGASIY030730
- GWHGASIY010068
- GWHGASIY025046
